L-threonine biosynthesis in Mycolicibacterium tokaiense

Class: Amino-acid biosynthesis. Proteins placed by automatic annotation (unreviewed entries).

Sub-pathway: L-threonine from L-aspartate
Step 1 of 5: aspartate kinase (EC 2.7.2.4). Genes: lysC (NCTC10821_02825, A0A378TEY0)
  L-aspartate + ATP = 4-phospho-L-aspartate + ADP [RHEA:23776]
Step 2 of 5: aspartate-semialdehyde dehydrogenase (EC 1.2.1.11). Genes: asd (NCTC10821_02824, A0A378TET6)
  L-aspartate 4-semialdehyde + phosphate + NADP(+) = 4-phospho-L-aspartate + NADPH + H(+) [RHEA:24284]
Step 3 of 5: homoserine dehydrogenase (EC 1.1.1.3). Genes: hom (NCTC10821_04675, A0A378TKE8)
  L-homoserine + NAD(+) = L-aspartate 4-semialdehyde + NADH + H(+) [RHEA:15757]
  L-homoserine + NADP(+) = L-aspartate 4-semialdehyde + NADPH + H(+) [RHEA:15761]
Step 4 of 5: homoserine kinase (EC 2.7.1.39). Genes: thrB (NCTC10821_04677, A0A378TJZ6)
  L-homoserine + ATP = O-phospho-L-homoserine + ADP + H(+) [RHEA:13985]
Step 5 of 5: threonine synthase (EC 4.2.3.1). Genes: thrC (NCTC10821_04676, A0A378TK05)
  O-phospho-L-homoserine + H2O = L-threonine + phosphate [RHEA:10840]
